AGORA2 Anaerostipes caccae ERR171259: Inositol phosphate metabolism
Organism: Anaerostipes caccae ERR171259
7 reactions and 15 genes.

1. inositol 2 dehydrogenase, EC 1.1.1.18
   myo-inositol + NAD+ -> 2-Inosose + H+ + NADH  (cytosol)
   Genes: ERR171259.contigs.RAST.CDS.1152 or ERR171259.contigs.RAST.CDS.3359 or ERR171259.contigs.RAST.CDS.562 or ERR171259.contigs.RAST.CDS.2932 or ERR171259.contigs.RAST.CDS.2659 or ERR171259.contigs.RAST.CDS.2609

2. 2-Inosose dehydratase, EC 4.2.1.44
   2-Inosose -> D-2,3-Diketo 4-deoxy-epi-inositol + H2O  (cytosol)
   Genes: ERR171259.contigs.RAST.CDS.1155 or ERR171259.contigs.RAST.CDS.2931 or ERR171259.contigs.RAST.CDS.207 or ERR171259.contigs.RAST.CDS.2662

3. D-2,3-Diketo 4-deoxy-epi-inositol dehydratase, EC 3.7.1
   D-2,3-Diketo 4-deoxy-epi-inositol + H2O -> 2-deoxy-5-keto-D-gluconic acid + H+  (cytosol)
   Genes: ERR171259.contigs.RAST.CDS.2702

4. 5-deoxy-glucuronate isomerase (EC 5.3.1.-), EC 5.3.1.30
   5-Deoxy glucuronic acid <-> 2-deoxy-5-keto-D-gluconic acid  (cytosol)
   Genes: ERR171259.contigs.RAST.CDS.3027 or ERR171259.contigs.RAST.CDS.2703

5. 2-Deoxy-5-Keto-D-gluconate kinase, EC 2.7.1.92
   ATP + 2-deoxy-5-keto-D-gluconic acid -> ADP + 6-phosphonato-5-dehydro-2-deoxy-D-gluconate(3-) + H+  (cytosol)
   Genes: (ERR171259.contigs.RAST.CDS.2703 or ERR171259.contigs.RAST.CDS.3027) and ERR171259.contigs.RAST.CDS.2701

6. 2-Deoxy-5-keto-D-gluconate 6-phosphate aldolase, EC 4.1.2.29
   6-phosphonato-5-dehydro-2-deoxy-D-gluconate(3-) -> Dihydroxyacetone phosphate + 3-oxopropanoate  (cytosol)
   Genes: ERR171259.contigs.RAST.CDS.2657

7. D-2,3-Dikety 4-deoxy-epi-inisitol dehydratase, EC 3.7.1.22
   D-2,3-Diketo 4-deoxy-epi-inositol + H2O -> 5-Deoxy glucuronic acid + H+  (cytosol)
   Genes: ERR171259.contigs.RAST.CDS.2702